Lipoprotein biosynthesis (N-acyl transfer) in Reinekea marinisedimentorum

Class: Protein modification. Proteins placed by automatic annotation (unreviewed entries).

Member: apolipoprotein N-acyltransferase (EC 2.3.1.269). Genes: lnt (BCF53_106136, A0A4R3I7Z2)
  N-terminal S-1,2-diacyl-sn-glyceryl-L-cysteinyl-[lipoprotein] + a glycerophospholipid = N-acyl-S-1,2-diacyl-sn-glyceryl-L-cysteinyl-[lipoprotein] + a 2-acyl-sn-glycero-3-phospholipid + H(+) [RHEA:48228]
